IMP biosynthesis via de novo pathway in Hibiscus syriacus

Class: Purine metabolism. Proteins placed by automatic annotation (unreviewed entries).

Sub-pathway: IMP from 5-formamido-1-(5-phospho-D-ribosyl)imidazole-4-carboxamide
Step 1 of 1: IMP cyclohydrolase (EC 3.5.4.10); phosphoribosylaminoimidazolecarboxamide formyltransferase (EC 2.1.2.3). Genes: F3Y22_tig00111993pilonHSYRG00041 (A0A6A2X806), F3Y22_tig00110339pilonHSYRG00277 (A0A6A3AVV9)
  IMP + H2O = 5-formamido-1-(5-phospho-D-ribosyl)imidazole-4-carboxamide [RHEA:18445]
  (6R)-10-formyltetrahydrofolate + 5-amino-1-(5-phospho-beta-D-ribosyl)imidazole-4-carboxamide = 5-formamido-1-(5-phospho-D-ribosyl)imidazole-4-carboxamide + (6S)-5,6,7,8-tetrahydrofolate [RHEA:22192]

Sub-pathway: N(1)-(5-phospho-D-ribosyl)glycinamide from 5-phospho-alpha-D-ribose 1-diphosphate
Step 1 of 2: amidophosphoribosyltransferase (EC 2.4.2.14). Genes: F3Y22_tig00112411pilonHSYRG00086 (A0A6A2WZ08), F3Y22_tig00110108pilonHSYRG00049 (A0A6A3BLC5), F3Y22_tig00109972pilonHSYRG00016 (A0A6A3BQ86), F3Y22_tig00003041pilonHSYRG01442 (A0A6A3CNG8)
  5-phospho-beta-D-ribosylamine + L-glutamate + diphosphate = 5-phospho-alpha-D-ribose 1-diphosphate + L-glutamine + H2O [RHEA:14905]
Step 2 of 2: phosphoribosylamine--glycine ligase (EC 6.3.4.13). Genes: F3Y22_tig00110893pilonHSYRG00470 (A0A6A2ZGT0)
  5-phospho-beta-D-ribosylamine + glycine + ATP = N(1)-(5-phospho-beta-D-ribosyl)glycinamide + ADP + phosphate + H(+) [RHEA:17453]

Sub-pathway: N(2)-formyl-N(1)-(5-phospho-D-ribosyl)glycinamide from N(1)-(5-phospho-D-ribosyl)glycinamide (10-formyl THF route)
Step 1 of 1: phosphoribosylglycinamide formyltransferase 1 (EC 2.1.2.2). Genes: F3Y22_tig00110933pilonHSYRG00280 (A0A6A2ZCL2), F3Y22_tig00004072pilonHSYRG00341 (A0A6A3CHF5)
  N(1)-(5-phospho-beta-D-ribosyl)glycinamide + (6R)-10-formyltetrahydrofolate = N(2)-formyl-N(1)-(5-phospho-beta-D-ribosyl)glycinamide + (6S)-5,6,7,8-tetrahydrofolate + H(+) [RHEA:15053]

Sub-pathway: 5-amino-1-(5-phospho-D-ribosyl)imidazole from N(2)-formyl-N(1)-(5-phospho-D-ribosyl)glycinamide
Step 1 of 2: phosphoribosylformylglycinamidine synthase (EC 6.3.5.3). Genes: F3Y22_tig00109978pilonHSYRG00073 (A0A6A3BR46)
  N(2)-formyl-N(1)-(5-phospho-beta-D-ribosyl)glycinamide + L-glutamine + ATP + H2O = 2-formamido-N(1)-(5-O-phospho-beta-D-ribosyl)acetamidine + L-glutamate + ADP + phosphate + H(+) [RHEA:17129]
Step 2 of 2: phosphoribosylformylglycinamidine cyclo-ligase (EC 6.3.3.1). Genes: F3Y22_tig00111311pilonHSYRG00210 (A0A6A2YQU5), F3Y22_tig00110863pilonHSYRG00107 (A0A6A2ZJC6), F3Y22_tig00110794pilonHSYRG00135 (A0A6A2ZRD8), F3Y22_tig00110607pilonHSYRG00103 (A0A6A3A471)
  2-formamido-N(1)-(5-O-phospho-beta-D-ribosyl)acetamidine + ATP = 5-amino-1-(5-phospho-beta-D-ribosyl)imidazole + ADP + phosphate + H(+) [RHEA:23032]

Sub-pathway: 5-amino-1-(5-phospho-D-ribosyl)imidazole-4-carboxylate from 5-amino-1-(5-phospho-D-ribosyl)imidazole (carboxylase route)
Step 1 of 1: phosphoribosylaminoimidazole carboxylase (EC 4.1.1.21). Genes: F3Y22_tig00116959pilonHSYRG00147 (A0A6A2WK91), F3Y22_tig00112042pilonHSYRG00002 (A0A6A2XM96)
  5-amino-1-(5-phospho-D-ribosyl)imidazole-4-carboxylate + H(+) = 5-amino-1-(5-phospho-beta-D-ribosyl)imidazole + CO2 [RHEA:10792]

Sub-pathway: 5-amino-1-(5-phospho-D-ribosyl)imidazole-4-carboxamide from 5-amino-1-(5-phospho-D-ribosyl)imidazole-4-carboxylate
Step 1 of 2: phosphoribosylaminoimidazolesuccinocarboxamide synthase (EC 6.3.2.6). Genes: F3Y22_tig00117005pilonHSYRG00265 (A0A6A2WD80)
  5-amino-1-(5-phospho-D-ribosyl)imidazole-4-carboxylate + L-aspartate + ATP = (2S)-2-[5-amino-1-(5-phospho-beta-D-ribosyl)imidazole-4-carboxamido]succinate + ADP + phosphate + 2 H(+) [RHEA:22628]
Step 2 of 2: adenylosuccinate lyase (EC 4.3.2.2). Genes: F3Y22_tig00012374pilonHSYRG00013 (A0A6A3C2M9)
  N(6)-(1,2-dicarboxyethyl)-AMP = fumarate + AMP [RHEA:16853]
  (2S)-2-[5-amino-1-(5-phospho-beta-D-ribosyl)imidazole-4-carboxamido]succinate = 5-amino-1-(5-phospho-beta-D-ribosyl)imidazole-4-carboxamide + fumarate [RHEA:23920]
Step 2 of 2: adenylosuccinate lyase (EC 4.3.2.2). Genes: F3Y22_tig00113725pilonHSYRG01398 (A0A6A2X0E1)
  (2S)-2-[5-amino-1-(5-phospho-beta-D-ribosyl)imidazole-4-carboxamido]succinate = 5-amino-1-(5-phospho-beta-D-ribosyl)imidazole-4-carboxamide + fumarate [RHEA:23920]
  N(6)-(1,2-dicarboxyethyl)-AMP = fumarate + AMP [RHEA:16853]

Not placed at a step:
Other members. Genes: F3Y22_tig00110597pilonHSYRG00929 (A0A6A3A4P4), F3Y22_tig00013386pilonHSYRG00065 (A0A6A3C6R4), F3Y22_tig00000738pilonHSYRG00187 (A0A6A3CZ20)
